Pyridoxal 5'-phosphate biosynthesis in Corynebacterium timonense

Class: Cofactor biosynthesis. Proteins placed by automatic annotation (unreviewed entries).

Member: pyridoxal 5'-phosphate synthase (glutamine hydrolyzing) (EC 4.3.3.6). Genes: pdxS (SAMN04488539_0940, A0A1H1P6G5)
  aldehydo-D-ribose 5-phosphate + D-glyceraldehyde 3-phosphate + L-glutamine = pyridoxal 5'-phosphate + L-glutamate + phosphate + 3 H2O + H(+) [RHEA:31507]
Member: pyridoxal 5'-phosphate synthase (glutamine hydrolyzing) (EC 4.3.3.6); glutaminase (EC 3.5.1.2). Genes: pdxT (SAMN04488539_0941, A0A1H1P896)
  aldehydo-D-ribose 5-phosphate + D-glyceraldehyde 3-phosphate + L-glutamine = pyridoxal 5'-phosphate + L-glutamate + phosphate + 3 H2O + H(+) [RHEA:31507]
  L-glutamine + H2O = L-glutamate + NH4(+) [RHEA:15889]
